# SPAST
Organism: Homo sapiens
Evidence: text mining, prediction, high-throughput screens or automatic expansion of pathway diagrams; not curated as such by hand
Identifier: Q9UBP0
Protein name: Spastin

Text-mined or predicted regulation:
1. CDK1 (Cyclin-dependent kinase 1) acts on SPAST [NetworKIN; PMID 17570479]
2. MAPK1 (Mitogen-activated protein kinase 1) acts on SPAST [NetworKIN; PMID 17570479]
3. MAPK8 (Mitogen-activated protein kinase 8) acts on SPAST [NetworKIN; PMID 17570479]
4. HOXA10 (Homeobox protein Hox-A10) induces transcription of SPAST [ExTRI; PMID 21757506]
5. Transcription factors without a cited paper, each regulates transcription of SPAST: CEBPA, E2F4, EGR1, ESR1, ETS1, FOXP1, HNF4A, STAT1, ZNF263 [PAZAR, DoRothEA confidence D]; CTCF [ARACNe-GTEx, PAZAR, DoRothEA confidence D]; FOXA1 [ENCODE-proximal, PAZAR, DoRothEA confidence D]
6. Phosphorylation at Ser101 by CDK1 [KEA; PMID 17570479]